Na+-translocating Fd:NADH oxidoreductase in Methanothermobacter thermautotrophicus Delta H

Genome GCF_000008645.1 (Euryarchaeota); 1 of 6 orthologous groups present.

- RnfC, Na+-translocating ferredoxin:NAD+ oxidoreductase  RNF, RnfC subunit (COG4656; EC 7.2.1.2): MTH_RS01280 (WP_048061197.1, 53 aa), MTH_RS05410 (WP_202943325.1, 382 aa), MTH_RS07435 (WP_048061086.1, 349 aa), MTH_RS09590 (WP_158296339.1, 56 aa)
Not found in this genome: RnfA (COG4657), RnfB (COG2878), RnfD (COG4658), RnfE (COG4660), RnfG (COG4659)
